A KEGG organism pathway
Organism: Clostridium saccharolyticum WM1 (Prokaryotes > Bacteria > Clostridia > Lacrimispora)
Genes are placed on KEGG's reference pathway by orthology. The organism may not use every step.

[Reactions]
- L-Glutamate => L-Glutamyl 5-phosphate. ATP + L-Glutamate <=> ADP + L-Glutamyl 5-phosphate (R00239, EC 2.7.2.11). Catalysed by glutamate 5-kinase: Closa_2062.
- L-Glutamyl 5-phosphate => L-Glutamate 5-semialdehyde. L-Glutamate 5-semialdehyde + Orthophosphate + NADP+ <=> L-Glutamyl 5-phosphate + NADPH + H+ (R03313, EC 1.2.1.41). Catalysed by glutamate-5-semialdehyde dehydrogenase: Closa_2059.

This pathway is Carbapenem biosynthesis - Clostridium saccharolyticum WM1.
KEGG pathway csh00332
Class: Metabolism > Biosynthesis of other secondary metabolites
